L-proline biosynthesis in Novosphingobium subterraneum

Class: Amino-acid biosynthesis. Proteins placed by automatic annotation (unreviewed entries).

Sub-pathway: L-glutamate 5-semialdehyde from L-glutamate
Step 1 of 2: glutamate 5-kinase (EC 2.7.2.11). Genes: proB (NJ75_03804, A0A0B8ZAB8)
  L-glutamate + ATP = L-glutamyl 5-phosphate + ADP [RHEA:14877]
Step 2 of 2: glutamate-5-semialdehyde dehydrogenase (EC 1.2.1.41). Genes: proA (NJ75_04173, A0A0B8ZHL3)
  L-glutamate 5-semialdehyde + phosphate + NADP(+) = L-glutamyl 5-phosphate + NADPH + H(+) [RHEA:19541]

Sub-pathway: L-proline from L-glutamate 5-semialdehyde
Step 1 of 1: pyrroline-5-carboxylate reductase (EC 1.5.1.2). Genes: proC (NJ75_02065, A0A0B9A746)
  L-proline + NADP(+) = (S)-1-pyrroline-5-carboxylate + NADPH + 2 H(+) [RHEA:14109]
  L-proline + NAD(+) = (S)-1-pyrroline-5-carboxylate + NADH + 2 H(+) [RHEA:14105]
